Glyoxylate cycle in Arthrobacter crystallopoietes BAB-32

Class: Carbohydrate metabolism. Proteins placed by automatic annotation (unreviewed entries).

Sub-pathway: (S)-malate from isocitrate
Step 2 of 2: malate synthase (EC 2.3.3.9). Genes: D477_015194 (N1V034), D477_005521 (N1V5A8)
  glyoxylate + acetyl-CoA + H2O = (S)-malate + CoA + H(+) [RHEA:18181]
